One subsystem of 2735136.5 (emmamglass/ProbioticsAndWomensHealth), a genome-scale metabolic model of Corynebacterium wankanglinii: 3 reactions and 1 gene.
The model file names no subsystems; reactions are grouped by the subsystem or pathway that their identifiers have in BiGG, VMH, KEGG or MetaCyc, so a group may be only a fragment of its pathway.
Gene identifiers with a prefix, such as cuv:CUREI_00085, appear to be sequence matches in KEGG and can belong to other species.

1. Prephytoene-Diphosphate Synthase, EC 2.5.1.32, 2.5.1.99
   2 Geranylgeranyl diphosphate -> PPi + H+ + Prephytoene diphosphate  (cytosol)
   Genes: cuv:CUREI_00085

2. Prephytoene-Diphosphate Synthase, EC 2.5.1.32
   Prephytoene diphosphate <-> 15-cis-Phytoene + PPi + H+  (cytosol)
   Genes: cuv:CUREI_00085

3. PSase, EC 2.5.1.32
   Prephytoene diphosphate <-> Phytoene + PPi + H+  (cytosol)
   Genes: cuv:CUREI_00085

Subsystem: Carotenoid biosynthesis